Organism: Ralstonia pseudosolanacearum GMI1000, genome GCF_000009125.1 (Betaproteobacteria); 11 of 18 orthologous groups of one pathway present.

- Glk, Glucokinase (COG0837; EC 2.7.1.2): RS_RS24605 (WP_011004803.1, 351 aa)
  D-glucose + ATP = D-glucose 6-phosphate + ADP + H(+)
- Pgi, Glucose-6-phosphate isomerase (COG0166; EC 5.3.1.9): RS_RS08695 (WP_011001658.1, 539 aa), RS_RS27495 (WP_275762706.1, 67 aa)
  alpha-D-glucose 6-phosphate = beta-D-fructose 6-phosphate
- OxdD, Oxalate decarboxylase/archaeal phosphoglucose isomerase (COG2140; EC 5.3.1.9): RS_RS24030 (WP_223259848.1, 131 aa)
  alpha-D-glucose 6-phosphate = beta-D-fructose 6-phosphate
- RbsK, 6-phosphofructokinase, ribokinase family (COG0524; EC 2.7.1.11): RS_RS05015 (WP_011000965.1, 315 aa), RS_RS06215 (WP_011001189.1, 650 aa), RS_RS10760 (WP_011002076.1, 318 aa), RS_RS13960 (WP_011002698.1, 311 aa), RS_RS22845 (WP_011004470.1, 309 aa), RS_RS23325 (WP_011004562.1, 307 aa)
  beta-D-fructose 6-phosphate + ATP = beta-D-fructose 1,6-bisphosphate + ADP + H(+)
- Fba, Fructose bisphosphate aldolase, class II (COG0191; EC 4.1.2.13): RS_RS02870 (WP_011000531.1, 354 aa)
  beta-D-fructose 1,6-bisphosphate = D-glyceraldehyde 3-phosphate + dihydroxyacetone phosphate
- TpiA, Triosephosphate isomerase (COG0149; EC 5.3.1.1): RS_RS10360 (WP_011001996.1, 248 aa)
  D-glyceraldehyde 3-phosphate = dihydroxyacetone phosphate
- GapA, Glyceraldehyde-3-phosphate dehydrogenase (COG0057; EC 1.2.1.12): RS_RS13755 (WP_011002656.1, 332 aa)
  D-glyceraldehyde 3-phosphate + phosphate + NAD(+) = (2R)-3-phospho-glyceroyl phosphate + NADH + H(+)
- Pgk, 3-phosphoglycerate kinase (COG0126; EC 2.7.2.3): RS_RS02860 (WP_016726676.1, 403 aa)
  (2R)-3-phosphoglycerate + ATP = (2R)-3-phospho-glyceroyl phosphate + ADP
- GpmA, Phosphoglycerate mutase, BPG-dependent (COG0588; EC 5.4.2.11): RS_RS01740 (WP_028852550.1, 248 aa)
  (2R)-2-phosphoglycerate = (2R)-3-phosphoglycerate
- Eno, Enolase (COG0148; EC 4.2.1.11): RS_RS05620 (WP_011001079.1, 427 aa)
  (2R)-2-phosphoglycerate = phosphoenolpyruvate + H2O
- PykF, Pyruvate kinase (COG0469; EC 2.7.1.40): RS_RS02865 (WP_011000530.1, 479 aa), RS_RS24105 (WP_011004696.1, 472 aa)
  pyruvate + ATP = phosphoenolpyruvate + ADP + H(+)
Not found in this genome: Hxk (COG5026), PfkA (COG0205), Pfk2 (COG4809), Fba1 (COG3588), FbaB (COG1830), GpmI (COG0696), ApgM (COG3635)

Pathway or system: Glycolysis.
